Thiamine diphosphate biosynthesis in Candidozyma duobushaemuli

Class: Cofactor biosynthesis. Proteins placed by automatic annotation (unreviewed entries).

Sub-pathway: thiamine diphosphate from thiamine
Step 1 of 1: thiamine diphosphokinase (EC 2.7.6.2). Genes: CXQ87_002293 (A0A2V1A866)
  thiamine + ATP = thiamine diphosphate + AMP + H(+) [RHEA:11576]

Sub-pathway: thiamine phosphate from 4-amino-2-methyl-5-diphosphomethylpyrimidine and 4-methyl-5-(2-phosphoethyl)-thiazole
Step 1 of 1: thiamine phosphate synthase (EC 2.5.1.3); hydroxyethylthiazole kinase (EC 2.7.1.50). Genes: CXQ87_003292 (A0A2V1ACJ1)
  4-methyl-5-(2-phosphooxyethyl)-thiazole + 4-amino-2-methyl-5-(diphosphooxymethyl)pyrimidine + H(+) = thiamine phosphate + diphosphate [RHEA:22328]
  2-(2-carboxy-4-methylthiazol-5-yl)ethyl phosphate + 4-amino-2-methyl-5-(diphosphooxymethyl)pyrimidine + 2 H(+) = thiamine phosphate + CO2 + diphosphate [RHEA:47848]
  2-[(2R,5Z)-2-carboxy-4-methylthiazol-5(2H)-ylidene]ethyl phosphate + 4-amino-2-methyl-5-(diphosphooxymethyl)pyrimidine + 2 H(+) = thiamine phosphate + CO2 + diphosphate [RHEA:47844]
  5-(2-hydroxyethyl)-4-methylthiazole + ATP = 4-methyl-5-(2-phosphooxyethyl)-thiazole + ADP + H(+) [RHEA:24212]

Not placed at a step:
Member. Genes: CXQ87_001484 (A0A2V1AMU8)
  N(6)-(pyridoxal phosphate)-L-lysyl-[4-amino-5-hydroxymethyl-2-methylpyrimidine phosphate synthase] + L-histidyl-[4-amino-5-hydroxymethyl-2-methylpyrimidine phosphate synthase] + 2 Fe(3+) + 4 H2O = L-lysyl-[4-amino-5-hydroxymethyl-2-methylpyrimidine phosphate synthase] + (2S)-2-amino-5-hydroxy-4-oxopentanoyl-[4-amino-5-hydroxymethyl-2-methylpyrimidine phosphate synthase] + 4-amino-2-methyl-5-(phosphooxymethyl)pyrimidine + 3-oxopropanoate + 2 Fe(2+) + 2 H(+) [RHEA:65756]
